Gut microbiome atlas model msp_0672: Pantothenate and CoA biosynthesis
Organism: unclassified Opitutae (metagenomic species pangenome msp_0672)
12 reactions.
The model file names no subsystems; reactions are grouped by the subsystem or pathway that their identifiers have in BiGG, VMH, KEGG or MetaCyc, so a group may be only a fragment of its pathway.

- 2 Pyruvate + H+ -> CO2 + ALCTT in the cytosol. 2-Acetolactate pyruvate-lyase (carboxylating) (EC 2.2.1.6, 4.1.3.18), no gene assigned.
- NADPH + H+ + ALCTT -> NADP + 2,3-Dihydroxy-isovalerate in the cytosol. 2,3-Dihydroxy-3-methylbutanoate:NADP+ oxidoreductase (isomerizing) (EC 1.1.1.86), no gene assigned.
- 2,3-Dihydroxy-isovalerate -> H2O + 3-Methyl-2-oxobutanoate in the cytosol. 2,3-Dihydroxy-3-methylbutanoate hydro-lyase (EC 4.2.1.9), no gene assigned.
- H2O + 3-Methyl-2-oxobutanoate + 5-10-Methylenetetrahydrofolate <-> Tetrahydrofolate + 2-Dehydropantoate in the cytosol. 5,10-Methylenetetrahydrofolate:3-methyl-2-oxobutanoate (EC 2.1.2.11), no gene assigned.
- ATP + Pantetheine -> ADP + Phosphopantetheine in the cytosol. ATP:pantothenate 4'-phosphotransferase (EC 2.7.1.33, 2.7.1.34), no gene assigned.
- ATP + Phosphopantetheine <-> PPi + Dephospho-CoA in the cytosol. ATP:pantetheine-4'-phosphate adenylyltransferase (EC 2.7.7.3), no gene assigned.
- ATP + Dephospho-CoA -> ADP + CoA in the cytosol. ATP:dephospho-CoA 3'-phosphotransferase (EC 2.7.1.24), no gene assigned.
- ATP + N-Pantothenoylcysteine <-> ADP + (R)-4'-Phosphopantothenoyl-L-cysteine in the cytosol. ATP:pantothenate 4'-phosphotransferase (EC 2.7.1.33), no gene assigned.
- H+ + (R)-4'-Phosphopantothenoyl-L-cysteine -> CO2 + Phosphopantetheine in the cytosol. N-[(R)-4'-Phosphopantothenoyl]-L-cysteine carboxy-lyase (EC 4.1.1.36), no gene assigned.
- CoA + apo-ACP -> Adenosine 3-5-bisphosphate + ACP in the cytosol. CoA:apo-[acyl-carrier-protein] pantetheinephosphotransferase (EC 2.7.8.7), no gene assigned.
- ATP + PAN -> ADP + 4-phosphopantothenate in the cytosol. ATP:pantothenate 4'-phosphotransferase (EC 2.7.1.33), no gene assigned.
- CTP + L-Cysteine + 4-phosphopantothenate -> PPi + CMP + (R)-4'-Phosphopantothenoyl-L-cysteine in the cytosol. phosphopantothenate-cysteine ligase (EC 6.3.2.5), no gene assigned.